Organism: Hirschia baltica ATCC 49814. Proteins placed by automatic annotation (unreviewed entries).

Sub-pathway: (R)-lactate from methylglyoxal
Step 2 of 2: hydroxyacylglutathione hydrolase (EC 3.1.2.6). Genes: gloB (Hbal_2356, C6XN92)
  an S-(2-hydroxyacyl)glutathione + H2O = a 2-hydroxy carboxylate + glutathione + H(+) [RHEA:21864]

Pathway: methylglyoxal degradation (secondary metabolite metabolism) in Hirschia baltica ATCC 49814.
